Glutathione biosynthesis

Organism: Physcomitrella patens
Source: Plant Reactome R-PPA-1119483

Inferred computationally, by protein orthology, from the curated rice pathway; names of forms and residue numbers follow that pathway's proteins.

Parent pathway: Cofactor biosyntheses

Steps in order:

Step 1: Glutamate--cysteine ligase
Equation: L-Cys + L-Glu + ATP => gGluCys + Pi + ADP
Compartment: cytosol
Catalyst: LOC112274747, glutamate-cysteine ligase activity (EC 6.3.2.2)
Where:
  L-Cys = L-cysteine zwitterion
  L-Glu = L-glutamate(1-)
  gGluCys = L-gamma-glutamyl-L-cysteinate(1-)
Follows, from another pathway: 5-oxoprolinase (ATP-hydrolysing) (in Gamma-glutamyl cycle)
Leads to: step 2

Step 2: glutathione synthetase
Equation: gGluCys + ATP + Gly => GSH + Pi + ADP
Compartment: cytosol
Catalyst: LOC112283571, glutathione synthase activity (EC 6.3.2.3)
Where:
  Gly = glycine zwitterion
  GSH = glutathionate(1-)

Members (2): LOC112274747, LOC112283571